Organism: Bradyrhizobium archetypum. Proteins placed by automatic annotation (unreviewed entries).

Sub-pathway: glutaryl-CoA from L-lysine
Step 6 of 6: dihydrolipoyllysine-residue succinyltransferase (EC 2.3.1.61). Genes: odhB (HCN50_30510, A0A7Y4HA70)
  N(6)-[(R)-dihydrolipoyl]-L-lysyl-[protein] + succinyl-CoA = N(6)-[(R)-S(8)-succinyldihydrolipoyl]-L-lysyl-[protein] + CoA [RHEA:15213]

Pathway: L-lysine degradation via saccharopine pathway (amino-acid degradation) in Bradyrhizobium archetypum.
